Organism: Ovis aries

Receptors in cell-cell communication lists:
- DSC1: listed by ConnectomeDB2025; inferred from the human pair; PMID 27298358

Ligand: DSG4